Lelliottia_amnigena_S43_bc43_testmultiplegenomes (TheMEMOLab/SalmonMicrobialGenomeAtlas_SMGA): Thiamine metabolism
Organism: Lelliottia amnigena
8 reactions and 12 genes.

- 5-amino-1-(5-phospho-D-ribosyl)imidazole + H2O + NAD+ => 4-Amino-2-methyl-5-phosphomethylpyrimidine + 2 Formate + 3 H+ + NADH in the cytosol. 4-amino-2-methyl-5-phosphomethylpyrimidine synthetase, encoded by Lelliottia_amnigena_S43_bc43__testmultiplegenomes.RAST.CDS.269 or Lelliottia_amnigena_S43_bc43__testmultiplegenomes.RAST.CDS.271 or Lelliottia_amnigena_S43_bc43__testmultiplegenomes.RAST.CDS.270.
- 4-Amino-2-methyl-5-phosphomethylpyrimidine + ATP => 2-Methyl-4-amino-5-hydroxymethylpyrimidine diphosphate + ADP in the cytosol. phosphomethylpyrimidine kinase (EC 2.7.4.7), encoded by Lelliottia_amnigena_S43_bc43__testmultiplegenomes.RAST.CDS.1161.
- 2-Methyl-4-amino-5-hydroxymethylpyrimidine diphosphate + 4-Methyl-5-(2-phosphoethyl)-thiazole + H+ => Diphosphate + Thiamin monophosphate in the cytosol. thiamine-phosphate diphosphorylase (EC 2.5.1.3), encoded by Lelliottia_amnigena_S43_bc43__testmultiplegenomes.RAST.CDS.272.
- ATP + Thiamin monophosphate => ADP + Thiamine diphosphate in the cytosol. thiamine-phosphate kinase (EC 2.7.4.16), encoded by Lelliottia_amnigena_S43_bc43__testmultiplegenomes.RAST.CDS.6095 or Lelliottia_amnigena_S43_bc43__testmultiplegenomes.RAST.CDS.6097 or Lelliottia_amnigena_S43_bc43__testmultiplegenomes.RAST.CDS.6096.
- 5-amino-1-(5-phospho-D-ribosyl)imidazole + S-Adenosyl-L-methionine => 4-Amino-2-methyl-5-phosphomethylpyrimidine + carbon monoxide + 5-Deoxyadenosine + Formate + 2 H+ + L-methionine in the cytosol. 4-amino-2-methyl-5-phosphomethylpyrimidine synthetase, encoded by Lelliottia_amnigena_S43_bc43__testmultiplegenomes.RAST.CDS.269 or Lelliottia_amnigena_S43_bc43__testmultiplegenomes.RAST.CDS.271 or Lelliottia_amnigena_S43_bc43__testmultiplegenomes.RAST.CDS.270.
- 4-Methyl-5-(2-hydroxyethyl)-thiazole + ATP => 4-Methyl-5-(2-phosphoethyl)-thiazole + ADP + H+ in the cytosol. hydroxyethylthiazole kinase (EC 2.7.1.50), encoded by Lelliottia_amnigena_S43_bc43__testmultiplegenomes.RAST.CDS.1163 or Lelliottia_amnigena_S43_bc43__testmultiplegenomes.RAST.CDS.1162.
- 4-Amino-5-hydroxymethyl-2-methylpyrimidine + ATP => 4-Amino-2-methyl-5-phosphomethylpyrimidine + ADP + H+ in the cytosol. hydroxymethylpyrimidine kinase (ATP) (EC 2.7.1.49), encoded by Lelliottia_amnigena_S43_bc43__testmultiplegenomes.RAST.CDS.1161.
- ATP + Thiamin => ADP + H+ + Thiamin monophosphate in the cytosol. thiamine kinase (EC 2.7.1.89), encoded by Lelliottia_amnigena_S43_bc43__testmultiplegenomes.RAST.CDS.7327 or Lelliottia_amnigena_S43_bc43__testmultiplegenomes.RAST.CDS.7326.